# Xylt1
Organism: Mus musculus (translated from human by orthology)
Identifier: F8VPK6

Regulation collected from pathway and interaction resources:
- Jun (Transcription factor Jun) induces transcription of Xylt1 [NTNU.Curated; PMID 19762916, 23223231]
- Foxp3 (Forkhead box protein P3) regulates transcription of Xylt1 [HTRIdb; PMID 20554955]
- Sp1 induces transcription of Xylt1 [ExTRI, GEREDB, NTNU.Curated; PMID 19762916]
- Sp3 (Transcription factor Sp3) represses transcription of Xylt1 [ExTRI, NTNU.Curated; PMID 23223231]